Nicotinate and nicotinamide metabolism - Dermabacter jinjuensis
KEGG pathway djj00760
Organism: Dermabacter jinjuensis (Prokaryotes > Bacteria > Actinomycetota > Dermabacter)
The steps and any description are KEGG's general ones. This genome's genes are matched to them by orthology.
Class: Metabolism > Metabolism of cofactors and vitamins

Reactions
* Nicotinate D-ribonucleotide <=> Deamino-NAD+. ATP + Nicotinate D-ribonucleotide <=> Diphosphate + Deamino-NAD+ (R03005, EC 2.7.7.18). Catalysed by nicotinate-nucleotide adenylyltransferase: COP05_04720.
* Deamino-NAD+ => NAD+. ATP + Deamino-NAD+ + Ammonia <=> AMP + Diphosphate + NAD+ (R00189, EC 6.3.1.5). Catalysed by NAD+ synthase: COP05_00515.
* Nicotinate D-ribonucleotide <=> Nicotinate. Nicotinate D-ribonucleotide + Diphosphate + ADP + Orthophosphate <=> Nicotinate + 5-Phospho-alpha-D-ribose 1-diphosphate + ATP + H2O + H+ (R01724, EC 6.3.4.21). Catalysed by nicotinate phosphoribosyltransferase: COP05_03860.
* Nicotinate D-ribonucleoside <=> Nicotinate. Nicotinate D-ribonucleoside + Orthophosphate <=> Nicotinate + alpha-D-Ribose 1-phosphate + H+ (R02295, EC 2.4.2.1). Catalysed by purine-nucleoside phosphorylase: COP05_03425; purine-nucleoside phosphorylase: deoD (COP05_06760).
* Deamino-NAD+ => Nicotinate D-ribonucleotide. Deamino-NAD+ + H2O <=> AMP + Nicotinate D-ribonucleotide (R03004, EC 3.6.1.22). Catalysed by NAD+ diphosphatase: COP05_07260.
* NAD+ => Nicotinamide D-ribonucleotide. NAD+ + H2O <=> AMP + Nicotinamide D-ribonucleotide (R00103, EC 3.6.1.22). Catalysed by NAD+ diphosphatase: COP05_07260.
* Nicotinamide D-ribonucleotide <=> NAD+. ATP + Nicotinamide D-ribonucleotide <=> Diphosphate + NAD+ (R00137, EC 2.7.7.18). Catalysed by nicotinate-nucleotide adenylyltransferase: COP05_04720.
* NAD+ => NADP+. ATP + NAD+ <=> ADP + NADP+ (R00104, EC 2.7.1.23). Catalysed by NAD+ kinase: COP05_06310.
* NAD+ => Nicotinamide. NAD+ + Histone N6-acetyl-L-lysine + H2O <=> Nicotinamide + Histone-L-lysine + O-Acetyl-ADP-ribose + H+ (R10633, EC 2.3.1.286). Catalysed by NAD-dependent protein deacetylase/lipoamidase: COP05_06810.
* NAD+ => Nicotinamide. NAD+ + Protein N6-acetyl-L-lysine + H2O <=> Nicotinamide + Protein lysine + O-Acetyl-ADP-ribose + H+ (R10634, EC 2.3.1.286). Catalysed by NAD-dependent protein deacetylase/lipoamidase: COP05_06810.
* NAD+ <=> NADP+. NADPH + NAD+ + H+ <=> NADP+ + NADH + H+ (R13176, EC 7.1.1.1). Catalysed by proton-translocating NAD(P)+ transhydrogenase subunit alpha: COP05_08690; proton-translocating NAD(P)+ transhydrogenase subunit beta: COP05_08685.
* Nicotinamide D-ribonucleotide => Nicotinate D-ribonucleotide. Nicotinamide D-ribonucleotide + H2O <=> Nicotinate D-ribonucleotide + Ammonia (R02322, EC 3.5.1.42). Catalysed by nicotinamide-nucleotide amidase: COP05_02935.
* Nicotinamide-beta-riboside <=> Nicotinamide. Nicotinamide-beta-riboside + Orthophosphate <=> Nicotinamide + alpha-D-Ribose 1-phosphate (R02294, EC 2.4.2.1). Catalysed by purine-nucleoside phosphorylase: COP05_03425; purine-nucleoside phosphorylase: deoD.
